1-deoxy-D-xylulose 5-phosphate biosynthesis in Variovorax guangxiensis

Class: Metabolic intermediate biosynthesis. Proteins placed by automatic annotation (unreviewed entries).

Sub-pathway: 1-deoxy-D-xylulose 5-phosphate from D-glyceraldehyde 3-phosphate and pyruvate
Step 1 of 1: 1-deoxy-D-xylulose-5-phosphate synthase (EC 2.2.1.7). Genes: dxs (EAH82_14895, A0A502DJM3), dxs (GGD71_001035, A0A840FU90)
  D-glyceraldehyde 3-phosphate + pyruvate + H(+) = 1-deoxy-D-xylulose 5-phosphate + CO2 [RHEA:12605]
